One subsystem of Path2Models BMID000000142220, a genome-scale metabolic model of Octadecabacter antarcticus 307: 2 reactions and 1 gene.
The model assigns no subsystems; reactions are grouped by the KEGG pathway of their KEGG reaction, so a group may be only a fragment of its pathway. Arrows are two-way because the pipeline did not curate directions.

1. retinol:NAD+ oxidoreductase, EC 1.1.1.1, 1.1.1.105
   H(+) + NADH(2-) + retinal ⇌ all-trans-retinol + NAD(+)  (intracellular)
   Genes: OAN307_c20620

2. retinol: NADP+ oxidoreductase, EC 1.1.1.-, 1.1.1.105, 1.1.1.300
   H(+) + retinal + NADPH ⇌ all-trans-retinol + NADP(+)  (intracellular)
   Genes: OAN307_c20620

Subsystem: Retinol metabolism